Tetrahydrofolate interconversion in Panagrellus redivivus

Class: One-carbon metabolism. Proteins placed by automatic annotation (unreviewed entries).

Member: glycine hydroxymethyltransferase (EC 2.1.2.1). Genes: A0A7E4V8C5
  (6R)-5,10-methylene-5,6,7,8-tetrahydrofolate + glycine + H2O = (6S)-5,6,7,8-tetrahydrofolate + L-serine [RHEA:15481]
Member: methylenetetrahydrofolate reductase (NADPH) (EC 1.5.1.53); methylenetetrahydrofolate reductase [NAD(P)H] (EC 1.5.1.20). Genes: A0A7E4VGY0
  (6S)-5-methyl-5,6,7,8-tetrahydrofolate + NADP(+) = (6R)-5,10-methylene-5,6,7,8-tetrahydrofolate + NADPH + H(+) [RHEA:19817]
Member: methenyltetrahydrofolate cyclohydrolase (EC 3.5.4.9); formate--tetrahydrofolate ligase (EC 6.3.4.3). Genes: A0A7E4VY86
  (6R)-5,10-methenyltetrahydrofolate + H2O = (6R)-10-formyltetrahydrofolate + H(+) [RHEA:23700]
  (6S)-5,6,7,8-tetrahydrofolate + formate + ATP = (6R)-10-formyltetrahydrofolate + ADP + phosphate [RHEA:20221]
